Organism: Mycoavidus cysteinexigens B1EB, genome GCF_003966915.1 (Betaproteobacteria); 6 of 11 orthologous groups of one pathway present.

- ThiC, 4-amino-2-methyl-5-hydroxymethylpyrimidine (HMP) synthase ThiC (COG0422; EC 4.1.99.17): MCB1EB_RS07175 (WP_045361759.1, 650 aa)
  5-amino-1-(5-phospho-beta-D-ribosyl)imidazole + S-adenosyl-L-methionine = 4-amino-2-methyl-5-(phosphooxymethyl)pyrimidine + CO + 5'-deoxyadenosine + formate + L-methionine + 3 H(+)
- ThiD, Hydroxymethylpyrimidine/phosphomethylpyrimidine kinase (COG0351; EC 2.7.1.49;EC 2.7.4.7): MCB1EB_RS04900 (WP_045362510.1, 268 aa)
  4-amino-5-hydroxymethyl-2-methylpyrimidine + ATP = 4-amino-2-methyl-5-(phosphooxymethyl)pyrimidine + ADP + H(+); 4-amino-2-methyl-5-(phosphooxymethyl)pyrimidine + ATP = 4-amino-2-methyl-5-(diphosphooxymethyl)pyrimidine + ADP
- ThiS, Sulfur carrier protein ThiS (COG2104): MCB1EB_RS05135 (WP_026920665.1, 65 aa)
- ThiE, Thiamine monophosphate synthase (COG0352; EC 2.5.1.3): MCB1EB_RS05125 (WP_045362439.1, 375 aa)
  (1) 2-[(2R,5Z)-2-carboxy-4-methylthiazol-5(2H)-ylidene]ethyl phosphate + 4-amino-2-methyl-5-(diphosphooxymethyl)pyrimidine + 2 H(+) = thiamine phosphate + CO2 + diphosphate. (2) 2-(2-carboxy-4-methylthiazol-5-yl)ethyl phosphate + 4-amino-2-methyl-5-(diphosphooxymethyl)pyrimidine + 2 H(+) = thiamine phosphate + CO2 + diphosphate. (3) 4-methyl-5-(2-phosphooxyethyl)-thiazole + 4-amino-2-methyl-5-(diphosphooxymethyl)pyrimidine + H(+) = thiamine phosphate + diphosphate
- ThiG, Thiazole synthase ThiGH, ThiG subunit (COG2022; EC 2.8.1.10): MCB1EB_RS05130 (WP_045362437.1, 271 aa)
  [ThiS sulfur-carrier protein]-C-terminal-Gly-aminoethanethioate + 2-iminoacetate + 1-deoxy-D-xylulose 5-phosphate = [ThiS sulfur-carrier protein]-C-terminal Gly-Gly + 2-[(2R,5Z)-2-carboxy-4-methylthiazol-5(2H)-ylidene]ethyl phosphate + 2 H2O + H(+)
- ThiL, Thiamine monophosphate kinase (COG0611; EC 2.7.4.16): MCB1EB_RS00710 (WP_045363672.1, 330 aa)
  thiamine phosphate + ATP = thiamine diphosphate + ADP
Not found in this genome: ThiI (COG0301), ThiH (COG1060), ThiM (COG2145), ThiN (COG1564), ThiR (COG1992)

Pathway or system: Thiamine biosynthesis.
